Protein glycosylation in Cellulomonas cellasea

Class: Protein modification. Proteins placed by automatic annotation (unreviewed entries).

Other members. Genes: CCE01nite_36580 (A0A4Y3KZ91)
